Organism: Chara braunii
Source: MapMan bin assignment (PLAZA 5.0)

TAF module shared with SAGA/TFIId complexes (7):
CBR_g27956, CBR_g30254, CBR_g39739, CBR_g41144, CBR_g41488, CBR_g52315, CBR_g70734

TFIId complex (8):
CBR_g224, CBR_g22380, CBR_g49838, CBR_g23033, CBR_g2821, CBR_g31434, CBR_g22400, CBR_g20117

SAGA complex (11):
CBR_g46433, CBR_g1018, CBR_g22047, CBR_g22046, CBR_g2821, CBR_g31434, CBR_g31688, CBR_g25882, CBR_g12949, CBR_g31691, CBR_g49952

MEDIATOR complex (20):
CBR_g18738 CBR_g19293 CBR_g31987 CBR_g3263 CBR_g37208 CBR_g38095 CBR_g38308 CBR_g39765 CBR_g41305 CBR_g44444 CBR_g46752 CBR_g47989 CBR_g48048 CBR_g48370 CBR_g54192 CBR_g6572 CBR_g69736 MED11 MED20 MED6

MapMan bin: RNA biosynthesis > RNA polymerase II-dependent transcription > transcription co-activation
Identifier: 15.3.4
Parent bin: RNA biosynthesis > RNA polymerase II-dependent transcription
Child terms with annotated genes: RNA biosynthesis > RNA polymerase II-dependent transcription > transcription co-activation > TAF module shared with SAGA/TFIId complexes (7); RNA biosynthesis > RNA polymerase II-dependent transcription > transcription co-activation > TFIId complex (8); RNA biosynthesis > RNA polymerase II-dependent transcription > transcription co-activation > SAGA complex (11); RNA biosynthesis > RNA polymerase II-dependent transcription > transcription co-activation > MEDIATOR complex (20)
